Organism: Acholeplasma laidlawii PG-8A. Proteins placed by automatic annotation (unreviewed entries).

Member: acyl phosphate:glycerol-3-phosphate acyltransferase (EC 2.3.1.275). Genes: plsY (ACL_0547, A9NFN5)
  an acyl phosphate + sn-glycerol 3-phosphate = a 1-acyl-sn-glycero-3-phosphate + phosphate [RHEA:34075]

Pathway: phospholipid metabolism (lipid metabolism) in Acholeplasma laidlawii PG-8A.
